Organism: Morus notabilis
Source: PlantRegMap
Method: promoter motif matches that lie in conserved elements or pass the FunTFBS conservation filter

Targets with a functional binding site (FunTFBS) (56):
hypothetical L484_000661 L484_000699 L484_001202 L484_002259 L484_002260 L484_002896 L484_003244 L484_003254 L484_003356 L484_004034 L484_004461 L484_005243 L484_005325 L484_005420 L484_005591 L484_005933 L484_006696 L484_006994 L484_007187 L484_007188 L484_007192 L484_007594 L484_007732 L484_008434
L484_008533 L484_009081 L484_009457 L484_009588 L484_009637 L484_009923 L484_010341 L484_010608 L484_011227 L484_011228 L484_011424 L484_013373 L484_014504 L484_014995 L484_015334 L484_015511 L484_016448 L484_017682 L484_018309 L484_018608 L484_020516 L484_020708 L484_021880 L484_021883 L484_022494
L484_023281 L484_024757 L484_026417 L484_027384 L484_027523 L484_028097

Targets with a motif in a conserved element (146):
Chalcone, L484_001113, L484_002398, L484_002404, L484_002609, L484_002611, L484_002654, L484_002783, L484_002945, L484_003064, L484_003235, L484_003246, L484_003893, L484_004112, L484_004569, L484_004599, L484_004600, L484_004848, L484_005084, L484_005169, L484_005210, L484_005261, L484_005785, L484_005835, L484_006079,
L484_006131, L484_006490, L484_006906, L484_006946, L484_007017, L484_007074, L484_007149, L484_007190, L484_007685, L484_008295, L484_008370, L484_008377, L484_008408, L484_008599, L484_008680, L484_008828, L484_008839, L484_009208, L484_009269, L484_009408, L484_009437, L484_009438, L484_009535, L484_009835, L484_009900,
L484_009971, L484_010338, L484_010530, L484_010569, L484_010591, L484_010757, L484_010846, L484_010912, L484_010915, L484_011158, L484_011413, L484_011736, L484_011901, L484_011989, L484_012656, L484_012726, L484_012845, L484_013058, L484_013158, L484_013320, L484_013369, L484_013449, L484_013586, L484_013769, L484_013770,
L484_013827, L484_014471, L484_014483, L484_014543, L484_015008, L484_015039, L484_015055, L484_015308, L484_015341, L484_015393, L484_015540, L484_015665, L484_015933, L484_016233, L484_016360, L484_016720, L484_016903, L484_016986, L484_016988, L484_016996, L484_017093, L484_017174, L484_017233, L484_017257, L484_017377,
L484_018033, L484_018034, L484_018596, L484_018621, L484_018643, L484_018644, L484_019170, L484_019792, L484_020016, L484_020030, L484_020109, L484_020151, L484_020478, L484_020609, L484_020631, L484_020803, L484_020813, L484_020914, L484_021209, L484_021353, L484_021540, L484_022002, L484_022065, L484_022323, L484_022608,
L484_022656, L484_022788, L484_022961, L484_022997, L484_023386, L484_023595, L484_024088, L484_024384, L484_024862, L484_024878, L484_025013, L484_025169, L484_025327, L484_025400, L484_025483, L484_025678, L484_025755, L484_026029, L484_027016, L484_027189, L484_027559

Regulon: L484_009751 targets
